Tyrosine metabolism - Streptomyces thermocarboxydus K155
KEGG pathway sthc00350
Organism: Streptomyces thermocarboxydus K155
Derived from the reference map by orthology, which does not show that the pathway is active here.
Only part of this genome's gene assignments is listed here.
Class: Metabolism > Amino acid metabolism

Reactions
* Homogentisate => 4-Maleylacetoacetate. Homogentisate + Oxygen <=> 4-Maleylacetoacetate (R02519, EC 1.13.11.5). Catalysed by homogentisate 1,2-dioxygenase: AY578_06425.
* 4-Fumarylacetoacetate => Acetoacetate + Fumarate. Acetoacetate + Fumarate <=> 4-Fumarylacetoacetate + H2O (R01364, EC 3.7.1.2). Catalysed by fumarylacetoacetase: fahA (AY578_19165).
